A KEGG organism pathway
Organism: Oenococcus alcoholitolerans (Prokaryotes > Bacteria > Bacilli > Oenococcus)
Genes are placed on KEGG's reference pathway by orthology. The organism may not use every step.
Only part of this genome's gene assignments is listed here.

## Interactions and regulation (reference wiring, genes placed by orthology)
* Key: -> activation, -| inhibition, => induced expression, =| repressed expression, --- binding, -+- dissociation, ..> indirect effect, -/- lost interaction, ... state change.
* Orthophosphate is linked to pstC (relation type not given)
* Betaine/Choline/L-Proline is linked to ACKP2L_00415 [opuC] (relation type not given)

## Genes
* pstC (ACKP2L_02465): phosphate transport system permease protein [K02037]
* ACKP2L_00415: ABC transporter permease/substrate-binding protein [K05845]

Name of this pathway: ABC transporters - Oenococcus alcoholitolerans
KEGG pathway oao02010
Class: Environmental Information Processing > Membrane transport

The ATP-binding cassette (ABC) transporters form one of the largest known protein families, and are widespread in bacteria, archaea, and eukaryotes. They couple ATP hydrolysis to active transport of a wide variety of substrates such as ions, sugars, lipids, sterols, peptides, proteins, and drugs. The structure of a prokaryotic ABC transporter usually consists of three components; typically two integral membrane proteins each having six transmembrane segments, two peripheral proteins that bind and hydrolyze ATP, and a periplasmic (or lipoprotein) substrate-binding protein. Many of the genes for the three components form operons as in fact observed in many bacterial and archaeal genomes. On the other hand, in a typical eukaryotic ABC transporter, the membrane spanning protein and the ATP-binding protein are fused, forming a multi-domain protein with the membrane-spanning domain (MSD) and the nucleotide-binding domain (NBD).
